Dimethylallyl diphosphate biosynthesis in Arthrobacter subterraneus

Class: Isoprenoid biosynthesis. Proteins placed by automatic annotation (unreviewed entries).

Sub-pathway: dimethylallyl diphosphate from (2E)-4-hydroxy-3-methylbutenyl diphosphate
Step 1 of 1: 4-hydroxy-3-methylbut-2-enyl diphosphate reductase (EC 1.17.7.4). Genes: ispH (SAMN04488693_101148, A0A1G8C4A1)
  isopentenyl diphosphate + 2 oxidized [2Fe-2S]-[ferredoxin] + H2O = (2E)-4-hydroxy-3-methylbut-2-enyl diphosphate + 2 reduced [2Fe-2S]-[ferredoxin] + 2 H(+) [RHEA:24488]
  dimethylallyl diphosphate + 2 oxidized [2Fe-2S]-[ferredoxin] + H2O = (2E)-4-hydroxy-3-methylbut-2-enyl diphosphate + 2 reduced [2Fe-2S]-[ferredoxin] + 2 H(+) [RHEA:24825]

Sub-pathway: dimethylallyl diphosphate from isopentenyl diphosphate
Step 1 of 1: isopentenyl-diphosphate Delta-isomerase (EC 5.3.3.2). Genes: idi (SAMN04488693_11187, A0A1G8KLP2)
  isopentenyl diphosphate = dimethylallyl diphosphate [RHEA:23284]
